Organism: Anthoceros agrestis
Source: MapMan bin assignment (PLAZA 5.0)

Genes assigned to this bin (1):
- AagrBONN_evm.TU.Sc2ySwM_117.4093

MapMan bin: Protein homeostasis > proteolysis > protease inhibitor activities > Cystatin protease inhibitor
Identifier: 19.4.6.5
Parent bin: Protein homeostasis > proteolysis > protease inhibitor activities
